Target: Grik2
Organism: Rattus norvegicus (translated from human by orthology)
Identifier: P42260
Protein name: Glutamate receptor ionotropic, kainate 2

Regulation collected from pathway and interaction resources:
- Prkaa1 (5'-AMP-activated protein kinase catalytic subunit alpha-1) acts on Grik2 [HPRD, HPRD-phos, PhosphoPoint, PhosphoSite, iPTMnet, phosphoELM; PMID 8094892, 8163463, 93174282]
- Klhl17 (Kelch-like protein 17) inhibits Grik2 [SIGNOR; PMID 17062563]
- Prkaca activates Grik2 [HPRD, PhosphoSite, SIGNOR, iPTMnet, phosphoELM; PMID 8094892]
- Prkca acts on Grik2 [PhosphoSite, iPTMnet; PMID 22522402]
- Prkn inhibits Grik2 [SIGNOR; PMID 25316086]
- Src (Proto-oncogene tyrosine-protein kinase Src) activates Grik2 [PhosphoSite, SIGNOR, iPTMnet; PMID 25201974]
- Signalling regulators without a cited paper, each acts on Grik2: Prkx [HPRD, PhosphoSite, phosphoELM]
- Foxp3 regulates transcription of Grik2 [HTRIdb; PMID 20554955]
- Phosphorylation at Tyr590 by Src [PhosphoSite, SIGNOR; PMID 25201974]
- Phosphorylation at Ser697 by Prkaca [PhosphoSite, phosphoELM]; Prkx [PhosphoSite, phosphoELM]
- Phosphorylation at Ser715 by Prkaa1 [HPRD, KEA, phosphoELM; PMID 8094892, 8163463, 93174282]; Prkaca [SIGNOR; PMID 8094892]; Prkaca [HPRD, SIGNOR, phosphoELM; PMID 8094892]; Prkx [HPRD, phosphoELM]
- Phosphorylation at Ser856 by Prkaca [PhosphoSite]
- Phosphorylation at Ser868 by Prkaca [PhosphoSite]; Prkca [PhosphoSite]
- Binding partners, no direction known: A6HSQ5 [BioGRID, HPRD, Lit-BM-17; PMID 18692513, 12597860]; Dlg4 [HINT, HPRD; PMID 11744724, 12597860, 9808460, 11276111]; Grik2 [HINT, HPRD; PMID 21893069, 29058671, 12597860]; Grik5 [BioGRID, HPRD; PMID 15583001, 8288598, 9466455]; Sdcbp [HINT, HPRD, Lit-BM-17; PMID 11891216, 12597860]